Protein biosynthesis > organelle machinery > mitochondrial ribosome > large ribosomal subunit proteome > component mtRPL23
Oryza brachyantha, MapMan bin assignment (PLAZA 5.0)

Identifier: 17.7.1.1.22
Parent bin: Protein biosynthesis > organelle machinery > mitochondrial ribosome > large ribosomal subunit proteome

Genes assigned to this bin (1):
- LOC102711362 (uncharacterized LOC102711362)
